Organism: Streptomyces niveus. Proteins placed by automatic annotation (unreviewed entries).

Sub-pathway: cob(II)yrinate a,c-diamide from precorrin-2 (aerobic route)
Step 9 of 10: hydrogenobyrinic acid a,c-diamide synthase (glutamine-hydrolyzing) (EC 6.3.5.9). Genes: cobB (BBN63_27225, A0A1U9R5T7)
  hydrogenobyrinate + 2 L-glutamine + 2 ATP + 2 H2O = hydrogenobyrinate a,c-diamide + 2 L-glutamate + 2 ADP + 2 phosphate + 2 H(+) [RHEA:12544]

Sub-pathway: adenosylcobalamin from cob(II)yrinate a,c-diamide
Step 2 of 7: corrinoid adenosyltransferase (EC 2.5.1.17). Genes: BBN63_09965 (A0A1U9QQQ9)
  2 cob(II)alamin + reduced [electron-transfer flavoprotein] + 2 ATP = 2 adenosylcob(III)alamin + 2 triphosphate + oxidized [electron-transfer flavoprotein] + 3 H(+) [RHEA:28671]
  2 cob(II)yrinate a,c diamide + reduced [electron-transfer flavoprotein] + 2 ATP = 2 adenosylcob(III)yrinate a,c-diamide + 2 triphosphate + oxidized [electron-transfer flavoprotein] + 3 H(+) [RHEA:11528]
Step 5 of 7: adenosylcobinamide-phosphate guanylyltransferase (EC 2.7.7.62); adenosylcobinamide kinase (EC 2.7.1.156). Genes: BBN63_25750 (A0A1U9QXU9)
  adenosylcob(III)inamide phosphate + GTP + H(+) = adenosylcob(III)inamide-GDP + diphosphate [RHEA:22712]
  adenosylcob(III)inamide + GTP = adenosylcob(III)inamide phosphate + GDP + H(+) [RHEA:15765]
  adenosylcob(III)inamide + ATP = adenosylcob(III)inamide phosphate + ADP + H(+) [RHEA:15769]
Step 7 of 7: adenosylcobinamide-GDP ribazoletransferase (EC 2.7.8.26). Genes: cobS (BBN63_25735, A0A1U9QXU7)
  alpha-ribazole + adenosylcob(III)inamide-GDP = adenosylcob(III)alamin + GMP + H(+) [RHEA:16049]
  alpha-ribazole 5'-phosphate + adenosylcob(III)inamide-GDP = adenosylcob(III)alamin 5'-phosphate + GMP + H(+) [RHEA:23560]

Not placed at a step:
Other members. Genes: BBN63_27195 (A0A1U9QYI6), cobD (BBN63_27250, A0A1U9QYP5), cobQ (BBN63_27245, A0A1U9QZ09), BBN63_27205 (A0A1U9QZD9), BBN63_28945 (A0A1U9QZK2), BBN63_27220 (A0A1U9R088), BBN63_04020 (A0A1U9R2B6)

Pathway: adenosylcobalamin biosynthesis (cofactor biosynthesis) in Streptomyces niveus.
